Pathway: Phosphonate and phosphinate metabolism - Streptomyces koelreuteriae
KEGG pathway skg00440
Organism: Streptomyces koelreuteriae (Prokaryotes > Bacteria > Actinomycetota > Streptomyces)
Projected from a reference pathway through KEGG orthologs, so not all of it need apply to this organism.
Class: Metabolism > Metabolism of other amino acids

Reactions
* Demethylphosphinothricin => N-Acetyldemethylphosphinothricin. Demethylphosphinothricin + Acetyl-CoA <=> N-Acetyldemethylphosphinothricin + CoA (R08871, EC 2.3.1.183). Catalysed by phosphinothricin acetyltransferase: KJK29_21940.
* L-Phosphinothricin => N-Acetylphosphinothricin. Acetyl-CoA + L-Phosphinothricin <=> CoA + N-Acetylphosphinothricin (R08938, EC 2.3.1.183). Catalysed by phosphinothricin acetyltransferase: KJK29_21940.
* N-Monomethyl-2-aminoethylphosphonate => Phosphonoacetaldehyde. N-Monomethyl-2-aminoethylphosphonate + Oxygen + H2O <=> Phosphonoacetaldehyde + Methylamine + Hydrogen peroxide (R13384, EC 1.5.3.27). Catalysed by 2-(methylaminoethyl)phosphonate oxidase: KJK29_34130.
* 2-Aminoethylphosphonate => Phosphonoacetaldehyde. 2-Aminoethylphosphonate + Oxygen + H2O <=> Phosphonoacetaldehyde + Ammonia + Hydrogen peroxide (R13389, EC 1.5.3.27). Catalysed by 2-(methylaminoethyl)phosphonate oxidase: KJK29_34130.
